Organism: Larkinella rosea. Proteins placed by automatic annotation (unreviewed entries).

Member: UDP-glucose 4-epimerase (EC 5.1.3.2). Genes: galE (EHT25_31810, A0A3P1B9A0)
  UDP-alpha-D-glucose = UDP-alpha-D-galactose [RHEA:22168]

Pathway: galactose metabolism (carbohydrate metabolism) in Larkinella rosea.
